Siroheme biosynthesis in Salibaculum griseiflavum

Class: Porphyrin-containing compound metabolism. Proteins placed by automatic annotation (unreviewed entries).

Sub-pathway: sirohydrochlorin from precorrin-2
Step 1 of 1: precorrin-2 dehydrogenase (EC 1.3.1.76). Genes: cobA (DFK10_06495, A0A2V1P4S2)
  precorrin-2 + NAD(+) = sirohydrochlorin + NADH + 2 H(+) [RHEA:15613]
